Fatty acid beta-oxidation in Tenebrio molitor

Class: Lipid metabolism. Proteins placed by automatic annotation (unreviewed entries).

Member: carnitine O-palmitoyltransferase (EC 2.3.1.21). Genes: GEV33_010828 (A0A8J6HCN7)
  (R)-carnitine + hexadecanoyl-CoA = O-hexadecanoyl-(R)-carnitine + CoA [RHEA:12661]
Member. Genes: GEV33_013761 (A0A8J6LDI6)
  4,8-dimethylnonanoyl-CoA + (R)-carnitine = O-4,8-dimethylnonanoyl-(R)-carnitine + CoA [RHEA:44860]
Other members. Genes: GEV33_008911 (A0A8J6H888), GEV33_012838 (A0A8J6H8U1)
